A KEGG organism pathway
Organism: Aliiphycobium algicola (Prokaryotes > Bacteria > Alphaproteobacteria > Aliiphycobium)
The steps and any description are KEGG's general ones. This genome's genes are matched to them by orthology.
Only part of this genome's gene assignments is listed here.

Reaction sequence 1 (genes listed for only part of it)
Step 1: Glycine + Lipoylprotein => [Protein]-S8-aminomethyldihydrolipoyllysine + CO2. Reaction R03425.
Step 2: [Protein]-S8-aminomethyldihydrolipoyllysine + Tetrahydrofolate <=> Dihydrolipoylprotein + 5,10-Methylenetetrahydrofolate + Ammonia (R04125, EC 2.1.2.10). Catalysed by glycine cleavage system T protein (aminomethyltransferase): gcvT (U5922_003980).
Step 3: Dihydrolipoylprotein <=> Lipoylprotein. Dihydrolipoylprotein + NAD+ <=> Lipoylprotein + NADH + H+ (R03815, EC 1.8.1.4). Catalysed by dihydrolipoyl dehydrogenase: lpdA (U5922_008120).
Step 4: From the substrate of step 2: Glycine + Tetrahydrofolate => Ammonia + 5,10-Methylenetetrahydrofolate. Glycine + Tetrahydrofolate + NAD+ <=> 5,10-Methylenetetrahydrofolate + Ammonia + CO2 + NADH + H+ (R01221, EC 1.4.1.27). Catalysed by dihydrolipoyl dehydrogenase: lpdA; glycine cleavage system T protein (aminomethyltransferase): gcvT.

Further reactions
* Enzyme N6-(dihydrolipoyl)lysine <=> Enzyme N6-(lipoyl)lysine. Enzyme N6-(dihydrolipoyl)lysine + NAD+ <=> Enzyme N6-(lipoyl)lysine + NADH + H+ (R07618, EC 1.8.1.4). Catalysed by dihydrolipoyl dehydrogenase: lpdA.

The pathway described above: Lipoic acid metabolism - Aliiphycobium algicola
KEGG pathway aalc00785
Class: Metabolism > Metabolism of cofactors and vitamins
